AMP biosynthesis via salvage pathway in Tessaracoccus rhinocerotis

Class: Purine metabolism. Proteins placed by automatic annotation (unreviewed entries).

Sub-pathway: AMP from ADP
Step 1 of 1: adenylate kinase (EC 2.7.4.3). Genes: adk (FOJ82_03180, A0A553K5C0)
  AMP + ATP = 2 ADP [RHEA:12973]

Sub-pathway: AMP from adenine
Step 1 of 1: adenine phosphoribosyltransferase (EC 2.4.2.7). Genes: apt (FOJ82_12595, A0A553JYK7)
  AMP + diphosphate = 5-phospho-alpha-D-ribose 1-diphosphate + adenine [RHEA:16609]
